Organism: Bursaphelenchus okinawaensis. Proteins placed by automatic annotation (unreviewed entries).

Sub-pathway: N-acetyl-alpha-D-glucosamine 1-phosphate from alpha-D-glucosamine 6-phosphate (route I)
Step 1 of 2: glucosamine-phosphate N-acetyltransferase (EC 2.3.1.4). Genes: BOKJ2_LOCUS3095 (A0A811K3I6)
  D-glucosamine 6-phosphate + acetyl-CoA = N-acetyl-D-glucosamine 6-phosphate + CoA + H(+) [RHEA:10292]

Sub-pathway: alpha-D-glucosamine 6-phosphate from D-fructose 6-phosphate
Step 1 of 1: glutamine--fructose-6-phosphate transaminase (isomerizing) (EC 2.6.1.16). Genes: BOKJ2_LOCUS6404 (A0A811KJX8), BOKJ2_LOCUS7538 (A0A811KQ66)
  D-fructose 6-phosphate + L-glutamine = D-glucosamine 6-phosphate + L-glutamate [RHEA:13237]

Pathway: UDP-N-acetyl-alpha-D-glucosamine biosynthesis (nucleotide-sugar biosynthesis) in Bursaphelenchus okinawaensis.
